# Acarbose and validamycin biosynthesis - Streptococcus parauberis
KEGG pathway stk00525
Organism: Streptococcus parauberis (Prokaryotes > Bacteria > Bacilli > Streptococcus)
Derived from the reference map by orthology, which does not show that the pathway is active here.
Class: Metabolism > Biosynthesis of other secondary metabolites

[Reactions]
D-Glucose 1-phosphate => dTDP-glucose. dTTP + D-Glucose 1-phosphate <=> Diphosphate + dTDP-glucose (R02328, EC 2.7.7.24). Catalysed by glucose-1-phosphate thymidylyltransferase: rmlA (STP_0973).
dTDP-glucose => dTDP-4-oxo-6-deoxy-D-glucose. dTDP-glucose <=> dTDP-4-oxo-6-deoxy-D-glucose + H2O (R06513, EC 4.2.1.46). Catalysed by dTDP-glucose 4,6-dehydratase: rmlB (STP_0971).
